Organism: Microvirga mediterraneensis. Proteins placed by automatic annotation (unreviewed entries).

Member: lipid IVA 3-deoxy-D-manno-octulosonic acid transferase (EC 2.4.99.12). Genes: H0S73_08670 (A0A838BP20)
  lipid IVA (E. coli) + CMP-3-deoxy-beta-D-manno-octulosonate = alpha-Kdo-(2->6)-lipid IVA (E. coli) + CMP + H(+) [RHEA:28066]

Pathway: LPS core biosynthesis (bacterial outer membrane biogenesis) in Microvirga mediterraneensis.
